Organism: Actinidia chinensis
Source: MapMan bin assignment (PLAZA 5.0)

Genes assigned to this bin (2):
- Actinidia18123
- Actinidia16622

MapMan bin: Phytohormone action > jasmonic acid > biosynthesis > allene oxidase cyclase (AOC)
Identifier: 11.7.1.4
Parent bin: Phytohormone action > jasmonic acid > biosynthesis
